Lysine metabolism in Thermus antranikianii DSM 12462
Subsystem of EMBL GEMs Thermus antranikianii DSM 12462, a genome-scale metabolic model of Thermus antranikianii DSM 12462. It holds 6 reactions and 5 genes.
The model file names no subsystems; reactions are grouped by the subsystem or pathway that their identifiers have in BiGG, VMH, KEGG or MetaCyc, so a group may be only a fragment of its pathway.

1. Lysine oxygenase, EC 1.13.12.2
   L-Lysine + O2 → CO2 + H+ + H2O + 5-Aminopentanamide  (cytosol)

2. APENTAMAH, EC 3.5.1.30
   H2O + 5-Aminopentanamide → 5-Aminopentanoate + Ammonia  (cytosol)
   Genes: WP_028492923.1

3. 5-aminopentanoate:2-oxoglutarate aminotransferase, EC 2.6.1.48
   2-Oxoglutarate + 5-Aminopentanoate ⇌ L-Glutamate + 5-Oxopentanoate  (cytosol)
   Genes: WP_028492867.1

4. Glutarate-semialdehyde:NAD+ oxidoreductase, EC 1.2.1.20
   H2O + NAD+ + 5-Oxopentanoate → 2 H+ + NADH + Glutarate  (cytosol)
   Genes: WP_015715977.1

5. Glutaryl-CoA synthetase, EC 6.2.1.6
   ATP + CoA + Glutarate → ADP + Phosphate + Glutaryl-CoA  (cytosol)
   Genes: WP_028493128.1

6. Glutaryl-CoA dehydrogenase (citosol), EC 1.3.99.7
   FAD + H+ + Glutaryl-CoA → Crotonoyl-CoA + CO2 + FADH2  (cytosol)
   Genes: WP_028493846.1